Glycosphingolipid biosynthesis-globo series in Haemonchus contortus
Subsystem of Haecon_GEMv09 (haecon-GEM), a genome-scale metabolic model of Haemonchus contortus. It holds 7 reactions and 10 genes.

1. MAR00806, EC 2.4.1.79
   globotriaosylceramide + UDP-N-acetyl-D-galactosamine => globoside + H+ + UDP  (lysosome)
   Genes: V3C99_002932
   KEGG R05962; MetaNetX MNXR96156

2. MAR00811, EC 3.2.1.49
   H2O + IV3GalNAca-Gb4Cer => globoside + N-acetylgalactosamine  (cytosol)
   Genes: V3C99_013833
   KEGG R05966; MetaNetX MNXR108716

3. MAR00807, EC 3.2.1.52
   globoside + H2O => globotriaosylceramide + N-acetylgalactosamine  (cytosol)
   Genes: V3C99_002335 or V3C99_014236 or V3C99_014237 or V3C99_016309
   KEGG R05963; MetaNetX MNXR108717

4. MAR00803, EC 3.2.1.22
   globotriaosylceramide + H2O => galactose + LacCer pool  (cytosol)
   Genes: V3C99_013833
   Rhea 21112; KEGG R05961; MetaNetX MNXR108300

5. MAR00805, EC 2.4.1.79
   globotriaosylceramide + UDP-N-acetyl-D-galactosamine => globoside + H+ + UDP  (cytosol)
   Genes: V3C99_002932
   KEGG R05962; MetaNetX MNXR96156

6. MAR00809, EC 2.4.1.-
   globoside + UDP-galactose => galactosylgloboside + H+ + UDP  (cytosol)
   Genes: V3C99_014280 or V3C99_014282 or V3C99_014509
   KEGG R05964; MetaNetX MNXR96166

7. MAR00813, EC 2.4.1.69
   galactosylgloboside + GDP-L-fucose => GDP + globo-H + H+  (cytosol)
   Genes: V3C99_006021
   KEGG R05968; MetaNetX MNXR109966

Genes: V3C99_013833, V3C99_002932, V3C99_002335, V3C99_014236, V3C99_014237, V3C99_016309, V3C99_014280, V3C99_014282, V3C99_014509, V3C99_006021